Organism: Actinoalloteichus hoggarensis. Proteins placed by automatic annotation (unreviewed entries).

Member: glucose-1-phosphate adenylyltransferase (EC 2.7.7.27). Genes: glgC (AHOG_04425, A0A221VZ68)
  alpha-D-glucose 1-phosphate + ATP + H(+) = ADP-alpha-D-glucose + diphosphate [RHEA:12120]
Other members. Genes: glgB (AHOG_06975, A0A221VZU6)

Pathway: glycogen biosynthesis (glycan biosynthesis) in Actinoalloteichus hoggarensis.
